One subsystem of EMBL GEMs Shewanella piezotolerans WP3, a genome-scale metabolic model of Shewanella piezotolerans WP3: 154 reactions and 146 genes.
The model file names no subsystems; reactions are grouped by the subsystem or pathway that their identifiers have in BiGG, VMH, KEGG or MetaCyc, so a group may be only a fragment of its pathway.

1. 4-amino-4-deoxychorismate synthase, EC 2.6.1.85
   Chorismate + L-Glutamine → 4-amino-4-deoxychorismate + L-Glutamate  (cytosol)
   Genes: WP_020912725.1 and WP_044555639.1

2. 4-aminobenzoate synthase, EC 4.1.3.38
   4-amino-4-deoxychorismate → 4-Aminobenzoate + H+ + Pyruvate  (cytosol)
   Genes: WP_020912913.1 or WP_020912914.1

3. Dihydropteroate synthase, EC 2.5.1.15
   4-Aminobenzoate + 6-hydroxymethyl-dihydropterin pyrophosphate → Dihydropteroate + Diphosphate  (cytosol)
   Genes: WP_020911384.1

4. Dihydrofolate synthase, EC 6.3.2.17
   ATP + Dihydropteroate + L-Glutamate → ADP + 7,8-Dihydrofolate + H+ + Phosphate  (cytosol)
   Genes: WP_044555940.1

5. Dihydrofolate reductase, EC 1.5.1.3
   7,8-Dihydrofolate + H+ + NADPH ⇌ NADP+ + 5,6,7,8-Tetrahydrofolate  (cytosol)
   Genes: WP_020910372.1 or WP_044556080.1

6. 1-deoxy-D-xylulose 5-phosphate synthase, EC 2.2.1.7
   Glyceraldehyde 3-phosphate + H+ + Pyruvate → CO2 + 1-deoxy-D-xylulose 5-phosphate  (cytosol)
   Genes: WP_020913655.1

7. 1-deoxy-D-xylulose reductoisomerase, EC 1.1.1.267
   1-deoxy-D-xylulose 5-phosphate + H+ + NADPH → 2-C-methyl-D-erythritol 4-phosphate + NADP+  (cytosol)
   Genes: WP_020913556.1

8. 2-C-methyl-D-erythritol 4-phosphate cytidylyltransferase, EC 2.7.7.60
   2-C-methyl-D-erythritol 4-phosphate + CTP + H+ → 4-(cytidine 5'-diphospho)-2-C-methyl-D-erythritol + Diphosphate  (cytosol)
   Genes: WP_020911523.1

9. 4-(cytidine 5'-diphospho)-2-C-methyl-D-erythritol kinase, EC 2.7.1.148
   4-(cytidine 5'-diphospho)-2-C-methyl-D-erythritol + ATP → 2-phospho-4-(cytidine 5'-diphospho)-2-C-methyl-D-erythritol + ADP + H+  (cytosol)
   Genes: WP_020913913.1

10. 2-C-methyl-D-erythritol 2,4-cyclodiphosphate synthase, EC 4.6.1.12
   2-phospho-4-(cytidine 5'-diphospho)-2-C-methyl-D-erythritol → 2-C-methyl-D-erythritol 2,4-cyclodiphosphate + CMP  (cytosol)
   Genes: WP_020911524.1

11. 2C-methyl-D-erythritol 2,4 cyclodiphosphate dehydratase
   2-C-methyl-D-erythritol 2,4-cyclodiphosphate + NADH → 1-hydroxy-2-methyl-2-(E)-butenyl 4-diphosphate + H2O + NAD+  (cytosol)
   Genes: WP_020911615.1

12. 1-hydroxy-2-methyl-2-(E)-butenyl 4-diphosphate reductase (dmpp), EC 1.17.1.2
   H+ + 1-hydroxy-2-methyl-2-(E)-butenyl 4-diphosphate + NADH → Dimethylallyl diphosphate + H2O + NAD+  (cytosol)
   Genes: WP_020912589.1 or WP_044556023.1

13. Dimethylallyltranstransferase, EC 2.5.1.1
   Dimethylallyl diphosphate + Isopentenyl diphosphate → Geranyl diphosphate + Diphosphate  (cytosol)
   Genes: WP_020913654.1

14. Geranyltranstransferase, EC 2.5.1.10
   Geranyl diphosphate + Isopentenyl diphosphate → Farnesyl diphosphate + Diphosphate  (cytosol)
   Genes: WP_020913654.1

15. Heme O synthase, EC 2.5.1.-
   Farnesyl diphosphate + H2O + Protoheme → Heme O + Diphosphate  (cytosol)
   Genes: WP_020914789.1 or WP_044555726.1

16. Octaprenyl pyrophosphate synthase, EC 2.5.1.90
   Farnesyl diphosphate + 5 Isopentenyl diphosphate → All-trans-Octaprenyl diphosphate + 5 Diphosphate  (cytosol)
   Genes: WP_020914102.1

17. 1,4-dihydroxy-2-naphthoate octaprenyltransferase
   1,4-Dihydroxy-2-naphthoate + All-trans-Octaprenyl diphosphate → 2-Demethylmenaquinone 8 + CO2 + H+ + Diphosphate  (cytosol)
   Genes: WP_020913451.1

18. S-adenosylmethione:2-demethylmenaquinone methyltransferase
   2-Demethylmenaquinone 8 + S-Adenosyl-L-methionine → S-Adenosyl-L-homocysteine + H+ + Menaquinone 8  (cytosol)
   Genes: WP_020910663.1 or WP_020910666.1

19. L-aspartate oxidase
   L-Aspartate + Menaquinone 8 → H+ + Iminoaspartate + Menaquinol 8  (cytosol)
   Genes: WP_020913811.1

20. Quinolinate synthase, EC 2.5.1.72
   Dihydroxyacetone phosphate + Iminoaspartate → 2 H2O + Phosphate + Quinolinate  (cytosol)
   Genes: WP_020912696.1

21. Nicotinate-nucleotide diphosphorylase (carboxylating), EC 2.4.2.19
   2 H+ + 5-Phospho-alpha-D-ribose 1-diphosphate + Quinolinate → CO2 + Nicotinate D-ribonucleotide + Diphosphate  (cytosol)
   Genes: WP_020914717.1

22. 1,4-dihydroxy-2-naphthoate octaprenyltransferase, EC 2.5.1.74
   1,4-Dihydroxy-2-naphthoate + H+ + All-trans-Octaprenyl diphosphate → 2-Demethylmenaquinol 8 + CO2 + Diphosphate  (cytosol)
   Genes: WP_020913451.1

23. S-adenosylmethione:2-demthylmenaquinole methyltransferase (menaquinone 8), EC 2.1.1.163
   2-Demethylmenaquinol 8 + S-Adenosyl-L-methionine → S-Adenosyl-L-homocysteine + H+ + Menaquinol 8  (cytosol)
   Genes: WP_020910663.1

24. Hydroxybenzoate octaprenyltransferase, EC 2.5.1.39
   4-Hydroxybenzoate + All-trans-Octaprenyl diphosphate → 3-Octaprenyl-4-hydroxybenzoate + Diphosphate  (cytosol)
   Genes: WP_020914659.1

25. Octaprenyl-hydroxybenzoate decarboxylase, EC 4.1.1.98
   3-Octaprenyl-4-hydroxybenzoate + H+ → 2-Octaprenylphenol + CO2  (cytosol)
   Genes: WP_020914609.1

26. 2-Octaprenylphenol hydroxylase
   2-Octaprenylphenol + 0.5 O2 → 2-Octaprenyl-6-hydroxyphenol  (cytosol)
   Genes: WP_020910661.1

27. Undecaprenyl diphosphate synthase, EC 2.5.1, 2.5.1.31, 2.5.1.
   Farnesyl diphosphate + 8 Isopentenyl diphosphate → 8 Diphosphate + Undecaprenyl diphosphate  (cytosol)
   Genes: WP_020913558.1

28. 1-hydroxy-2-methyl-2-(E)-butenyl 4-diphosphate reductase (ipdp), EC 1.17.1.2
   H+ + 1-hydroxy-2-methyl-2-(E)-butenyl 4-diphosphate + NADH → H2O + Isopentenyl diphosphate + NAD+  (cytosol)
   Genes: WP_020912589.1 or WP_044556023.1

29. 2C-methyl-D-erythritol 2,4 cyclodiphosphate dehydratase
   2-C-methyl-D-erythritol 2,4-cyclodiphosphate + 2 Flavodoxin reduced + H+ → 2 Flavodoxin semi oxidized + 1-hydroxy-2-methyl-2-(E)-butenyl 4-diphosphate + H2O  (cytosol)
   Genes: WP_020911615.1 and WP_020912708.1

30. Pyridoxine 5'-phosphate synthase
   1-deoxy-D-xylulose 5-phosphate + NAD+ + O-Phospho-4-hydroxy-L-threonine → CO2 + H+ + 2 H2O + NADH + Pyridoxine 5'-phosphate + Phosphate  (cytosol)
   Genes: WP_020913802.1 and WP_044556079.1

31. Pyridoxine 5'-phosphate oxidase, EC 1.4.3.5
   O2 + Pyridoxine 5'-phosphate → Hydrogen peroxide + Pyridoxal 5'-phosphate  (cytosol)
   Genes: WP_044555924.1

32. D-alanine transaminase
   D-Alanine + Pyridoxal 5'-phosphate → Pyridoxamine 5'-phosphate + Pyruvate  (cytosol)
   Genes: WP_020911459.1 or WP_020911502.1 or (WP_020911459.1 and WP_020911502.1)

33. Pyridoxamine 5'-phosphate oxidase, EC 1.4.3.5
   H2O + O2 + Pyridoxamine 5'-phosphate → Hydrogen peroxide + Ammonium + Pyridoxal 5'-phosphate  (cytosol)
   Genes: WP_044555924.1

34. Alanine transaminase
   L-Alanine + Pyridoxal 5'-phosphate → Pyridoxamine 5'-phosphate + Pyruvate  (cytosol)
   Genes: WP_020911459.1 or WP_020911502.1 or (WP_020911459.1 and WP_020911502.1)

35. Thiazole phosphate synthesis
   ATP + L-Cysteine + 1-deoxy-D-xylulose 5-phosphate + L-Tyrosine → 4-Methyl-5-(2-phosphoethyl)-thiazole + L-Alanine + AMP + CO2 + H+ + H2O + Diphosphate + 4-Hydroxy-benzyl alcohol  (cytosol)
   Genes: WP_044556297.1 or (WP_020911845.1 and WP_020912437.1 and WP_020912439.1 and WP_020912440.1 and WP_020912441.1 and WP_020913650.1)

36. Thiamine-phosphate diphosphorylase, EC 2.5.1.3
   2-Methyl-4-amino-5-hydroxymethylpyrimidine diphosphate + 4-Methyl-5-(2-phosphoethyl)-thiazole + H+ → Diphosphate + Thiamin monophosphate  (cytosol)
   Genes: WP_079891992.1

37. Thiamine-phosphate kinase, EC 2.7.4.16
   ATP + Thiamin monophosphate → ADP + Thiamine diphosphate  (cytosol)
   Genes: WP_020913650.1 or WP_044556297.1

38. 2-oxoglutarate decarboxylase, EC 4.1.1.71
   2-Oxoglutarate + H+ + Thiamine diphosphate → CO2 + Succinate semialdehyde-thiamin diphosphate anion  (cytosol)
   Genes: WP_020914751.1

39. 2-succinyl-6-hydroxy-2,4-cyclohexadiene 1-carboxylate synthase
   Isochorismate + Succinate semialdehyde-thiamin diphosphate anion → 2-Succinyl-6-hydroxy-2,4-cyclohexadiene-1-carboxylate + Pyruvate + Thiamine diphosphate  (cytosol)
   Genes: WP_020914751.1

40. O-succinylbenzoate-CoA synthase, EC 4.2.1.113
   2-Succinyl-6-hydroxy-2,4-cyclohexadiene-1-carboxylate → H2O + O-Succinylbenzoate  (cytosol)
   Genes: WP_020914753.1

41. O-succinylbenzoate-CoA ligase, EC 6.2.1.26
   ATP + CoA + O-Succinylbenzoate → AMP + Diphosphate + O-Succinylbenzoyl-CoA  (cytosol)
   Genes: WP_020914754.1

42. Naphthoate synthase, EC 4.1.3.36
   O-Succinylbenzoyl-CoA → CoA + 1,4-Dihydroxy-2-naphthoate  (cytosol)
   Genes: WP_020912595.1 or WP_020915075.1

43. Thiamin pyrophosphatase, EC 3.6.1.15
   H2O + Thiamine diphosphate → H+ + Phosphate + Thiamin monophosphate  (cytosol)
   Genes: WP_020912004.1

44. Thiazole phosphate synthesis
   ATP + Dehydroglycine + 1-deoxy-D-xylulose 5-phosphate + H+ + IscS with bound sulfur + NADPH → 4-Methyl-5-(2-phosphoethyl)-thiazole + AMP + CO2 + 2 H2O + IscS sulfur acceptor protein + NADP+ + Diphosphate  (cytosol)
   Genes: WP_020911845.1 and WP_020912437.1 and WP_020912439.1 and WP_020912441.1 and WP_020913650.1

45. ISC Cysteine desulfuration
   L-Cysteine + IscS sulfur acceptor protein → L-Alanine + IscS with bound sulfur  (cytosol)
   Genes: WP_020911845.1 or WP_020914575.1 or WP_044555503.1

46. ISC [2Fe-2S] regeneration
   [2Fe-1S] desulfurated iron-sulfur cluster + IscS with bound sulfur + IscU scaffold protein → 4 H+ + IscS sulfur acceptor protein + IscU with bound [2Fe-2S] cluster  (cytosol)
   Genes: (WP_020910270.1 and WP_020914575.1) or (WP_020910270.1 and WP_044555503.1) or (WP_020911845.1 and WP_020911846.1)

47. ISC [2Fe-2S] Synthesis II
   FADH2 + 2 Fe2+ + 2 IscS with bound sulfur + IscU with bound [2Fe-2S] cluster → FAD + 6 H+ + 2 IscS sulfur acceptor protein + IscU with two bound [2Fe-2S] clusters  (cytosol)
   Genes: (WP_020910270.1 and WP_020914575.1) or (WP_020910270.1 and WP_044555503.1) or (WP_020911845.1 and WP_020911846.1 and WP_044555558.1)

48. ISC [4Fe-4S] Reduction
   FADH2 + 2 H+ + IscU with two bound [2Fe-2S] clusters → FAD + IscU with bound [4Fe-4S] cluster  (cytosol)
   Genes: WP_020911846.1 or (WP_020910270.1 and WP_020914575.1) or (WP_020910270.1 and WP_044555503.1)

49. ISC [4Fe-4S] Transfer
   4 H+ + IscU with bound [4Fe-4S] cluster → [4Fe-4S] iron-sulfur cluster + IscU scaffold protein  (cytosol)
   Genes: (WP_020910270.1 and WP_020914575.1) or (WP_020910270.1 and WP_044555503.1) or (WP_020911846.1 and WP_020911847.1)

50. Iron-sulfur cluster damage (peroxide, spontaneous)
   2 [4Fe-4S] iron-sulfur cluster + 2 H+ + Hydrogen peroxide → 2 [3Fe-4S] damaged iron-sulfur cluster + 2 Fe3+ + 2 H2O  (cytosol)
   Genes: none (spontaneous)

51. Iron-sulfur cluster repair
   [3Fe-4S] damaged iron-sulfur cluster + Fe2+ → [4Fe-4S] iron-sulfur cluster  (cytosol)
   Genes: WP_020910626.1

52. Iron-sulfur cluster damage (nitrous oxide, spontaneous)
   2 [4Fe-4S] iron-sulfur cluster + 2 H+ + 2 Nitric oxide → 2 [3Fe-4S] damaged iron-sulfur cluster + 2 Fe3+ + H2O + Nitrous oxide  (cytosol)
   Genes: none (spontaneous)

53. Fe(III) reduction
   FADH2 + 2 Fe3+ → FAD + 2 Fe2+ + 2 H+  (cytosol)
   Genes: WP_020914610.1

54. Ferrochelatase, EC 4.99.1.1
   Fe2+ + Protoporphyrin → 2 H+ + Protoheme  (cytosol)
   Genes: WP_020911884.1

55. Sirohydrochlorin ferrochelatase, EC 4.99.1.4
   Fe2+ + Sirohydrochlorin → 3 H+ + Siroheme  (cytosol)
   Genes: WP_020914068.1

56. Lipoate synthase
   [4Fe-4S] iron-sulfur cluster + 2 S-Adenosyl-L-methionine + H+ + NAD+ + Octanoate (protein bound) → [2Fe-2S] iron-sulfur cluster + 2 5'-Deoxyadenosine + 2 Fe2+ + Lipoate (protein bound) + 2 L-Methionine + NADH  (cytosol)
   Genes: WP_020913945.1

57. Biotin synthase
   [2Fe-2S] iron-sulfur cluster + S-Adenosyl-L-methionine + Dethiobiotin → [2Fe-1S] desulfurated iron-sulfur cluster + Biotin + 5'-Deoxyadenosine + H+ + L-Methionine  (cytosol)
   Genes: WP_020913008.1

58. Biotin synthase, EC 2.8.1.6
   Dethiobiotin + 2 Sulfur ⇌ Biotin + Hydrogen sulfide  (cytosol)

59. 5'-deoxyadenosine nuclosidase
   5'-Deoxyadenosine + H2O → 5'-deoxyribose + Adenine  (cytosol)
   Genes: WP_020913850.1

60. ISC [2Fe-2S] Transfer
   4 H+ + IscU with bound [2Fe-2S] cluster → [2Fe-2S] iron-sulfur cluster + IscU scaffold protein  (cytosol)
   Genes: (WP_020910270.1 and WP_020914575.1) or (WP_020910270.1 and WP_044555503.1) or (WP_020911846.1 and WP_020911847.1)

61. MoaD sulfuration (nadh, assumed)
   IscS with bound sulfur + MoaD Protein with bound AMP + NADH → AMP + IscS sulfur acceptor protein + MoaD Protein with thiocarboxylate + NAD+  (cytosol)
   Genes: WP_020911845.1 and WP_020914949.1

62. Molybdopterin synthase
   Cyclic pyranopterin monophosphate + Cu2+ + 2 MoaD Protein with thiocarboxylate → 5 H+ + 2 MoaD Protein with carboxylate + Molybdopterin  (cytosol)
   Genes: WP_020914948.1 and WP_020914949.1

63. Molybdopterin synthase sulfurylase
   ATP + H+ + MoaD Protein with carboxylate → MoaD Protein with bound AMP + Diphosphate  (cytosol)
   Genes: WP_020910392.1

64. Molybdopterin adenylyltransferase, EC 2.7.7.75
   ATP + H+ + Molybdopterin → Adenylated molybdopterin + Diphosphate  (cytosol)
   Genes: WP_020910330.1 or WP_020914951.1

65. Bis-molybdenum cofactor synthase
   Molybdenum cofactor + Adenylated molybdopterin → AMP + Bis-molybdenum cofactor + Cu2+  (cytosol)
   Genes: WP_020910393.1

66. Bis-molybdopterin guanine dinucleotide synthase (single GDP)
   Bis-molybdenum cofactor + GTP + H+ → Bis-molybdopterin mono-guanine dinucleotide + Diphosphate  (cytosol)
   Genes: WP_020914926.1 or WP_020914979.1

67. Bis-molybdopterin guanine dinucleotide synthase
   Bis-molybdopterin mono-guanine dinucleotide + GTP + H+ → Bis-molybdopterin guanine dinucleotide + Diphosphate  (cytosol)
   Genes: WP_020914926.1 or WP_020914979.1

68. Molybdenum cofactor synthase
   2 H+ + Molybdate + Adenylated molybdopterin → AMP + Cu2+ + H2O + Molybdenum cofactor  (cytosol)
   Genes: WP_020910393.1

69. Gamma-glutamylcysteine synthetase, EC 6.3.2.2
   ATP + L-Cysteine + L-Glutamate → ADP + Gamma-L-Glutamyl-L-cysteine + H+ + Phosphate  (cytosol)
   Genes: WP_079891918.1

70. Glutathione synthetase, EC 6.3.2.3
   ATP + Gamma-L-Glutamyl-L-cysteine + Glycine → ADP + Reduced glutathione + H+ + Phosphate  (cytosol)
   Genes: WP_020914137.1 or WP_020914454.1 or WP_044556007.1

71. Formaldehyde glutathione ligase (spontaneous), EC 4.4.1.22
   Formaldehyde + Reduced glutathione ⇌ Hydroxymethylglutathione  (cytosol)
   Genes: none (spontaneous)

72. Formaldehyde dehydrogenase, EC 1.1.1, 1.1.1.284
   Hydroxymethylglutathione + NAD+ ⇌ S-Formylglutathione + H+ + NADH  (cytosol)
   Genes: WP_020912209.1

73. S-Formylglutathione hydralase, EC 3.1.2.12
   S-Formylglutathione + H2O → Formate + Reduced glutathione + H+  (cytosol)
   Genes: WP_020912210.1

74. Glutathione oxidoreductase, EC 1.8.1.7
   Oxidized glutathione + H+ + NADPH ⇌ 2 Reduced glutathione + NADP+  (cytosol)
   Genes: WP_020914876.1

75. Glutamyl-tRNA synthetase, EC 6.1.1.24
   ATP + L-Glutamate + TRNA (Glu) → AMP + L-Glutamyl-tRNA(Glu) + Diphosphate  (cytosol)
   Genes: WP_020911814.1 or WP_020914367.1

76. Glutamyl-tRNA reductase, EC 1.2.1.70
   L-Glutamyl-tRNA(Glu) + H+ + NADPH → L-Glutamate 1-semialdehyde + NADP+ + TRNA (Glu)  (cytosol)
   Genes: WP_020913911.1

77. Glutamate-1-semialdehyde aminotransferase, EC 5.4.3.8
   L-Glutamate 1-semialdehyde ⇌ 5-Amino-4-oxopentanoate  (cytosol)
   Genes: WP_020911155.1 or WP_020911304.1

78. Porphobilinogen synthase, EC 4.2.1.24
   2 5-Amino-4-oxopentanoate → H+ + 2 H2O + Porphobilinogen  (cytosol)
   Genes: WP_044555566.1

79. Hydroxymethylbilane synthase, EC 4.3.1.8
   H2O + 4 Porphobilinogen → Hydroxymethylbilane + 4 Ammonium  (cytosol)
   Genes: WP_044555557.1

80. Uroporphyrinogen-III synthase, EC 4.2.1.75
   Hydroxymethylbilane → H2O + Uroporphyrinogen III  (cytosol)
   Genes: WP_020910615.1

81. Uroporphyrinogen methyltransferase, EC 2.1.1.107
   2 S-Adenosyl-L-methionine + Uroporphyrinogen III → 2 S-Adenosyl-L-homocysteine + Dihydrosirohydrochlorin + H+  (cytosol)
   Genes: WP_020910614.1 or WP_020914068.1

82. Sirohydrochlorin dehydrogenase (NAD), EC 1.3.1.76
   Dihydrosirohydrochlorin + NAD+ → H+ + NADH + Sirohydrochlorin  (cytosol)
   Genes: WP_020914068.1

83. Uroporphyrinogen decarboxylase (uroporphyrinogen III), EC 4.1.1.37
   4 H+ + Uroporphyrinogen III → 4 CO2 + Coproporphyrinogen III  (cytosol)
   Genes: WP_020914699.1

84. Coproporphyrinogen oxidase (O2 required), EC 1.3.3.3
   Coproporphyrinogen III + 2 H+ + O2 → 2 CO2 + 2 H2O + Protoporphyrinogen IX  (cytosol)
   Genes: WP_020910295.1 or WP_020914961.1 or WP_044556040.1

85. Protoporphyrinogen oxidase (aerobic), EC 1.3.3.4
   1.5 O2 + Protoporphyrinogen IX → 3 H2O + Protoporphyrin  (cytosol)
   Genes: WP_020910283.1 or WP_020913909.1

86. Protoporphyrinogen oxidase (anaerobic), EC 1.3.3.4
   3 Fumarate + Protoporphyrinogen IX → Protoporphyrin + 3 Succinate  (cytosol)
   Genes: WP_020910283.1

87. Oxygen Independent coproporphyrinogen-III oxidase, EC 1.3.99.22
   2 S-Adenosyl-L-methionine + Coproporphyrinogen III → 2 CO2 + 2 5'-Deoxyadenosine + 2 L-Methionine + Protoporphyrinogen IX  (cytosol)
   Genes: WP_020913711.1 or WP_020915021.1

88. O-Phospho-4-hydroxy-L-threonine:2-oxoglutarate aminotransferase, EC 2.6.1.52
   L-Glutamate + 2-Oxo-3-hydroxy-4-phosphobutanoate ⇌ 2-Oxoglutarate + O-Phospho-4-hydroxy-L-threonine  (cytosol)
   Genes: WP_020912584.1

89. 2-succinyl-5-enolpyruvyl-6-hydroxy-3-cyclohexene-1-carboxylate synthase, EC 2.2.1.9
   2-Oxoglutarate + H+ + Isochorismate → 2-succinyl-5-enolpyruvyl-6-hydroxy-3-cyclohexene-1-carboxylate + CO2  (cytosol)
   Genes: WP_020914751.1

90. 2-succinyl-6-hydroxy-2,4-cyclohexadiene 1-carboxylate synthase, EC 4.2.99.20
   2-succinyl-5-enolpyruvyl-6-hydroxy-3-cyclohexene-1-carboxylate → 2-Succinyl-6-hydroxy-2,4-cyclohexadiene-1-carboxylate + Pyruvate  (cytosol)
   Genes: WP_020914752.1

91. 4-Hydroxy-L-threonine synthase, EC 4.2.3.1
   H2O + O-Phospho-4-hydroxy-L-threonine → 4-Hydroxy-L-threonine + Phosphate  (cytosol)
   Genes: WP_020913774.1

92. 4-Hydroxy-L-threonine kinase, EC 2.7.1
   4-Hydroxy-L-threonine + ATP → ADP + H+ + O-Phospho-4-hydroxy-L-threonine  (cytosol)
   Genes: WP_020913775.1

93. 4-amino-2-methyl-5-phosphomethylpyrimidine synthetase
   5-amino-1-(5-phospho-D-ribosyl)imidazole + H2O → 4-Amino-2-methyl-5-phosphomethylpyrimidine + 2 Formate + 4 H+  (cytosol)
   Genes: WP_044555841.1

94. Phosphomethylpyrimidine kinase, EC 2.7.4.7
   4-Amino-2-methyl-5-phosphomethylpyrimidine + ATP → 2-Methyl-4-amino-5-hydroxymethylpyrimidine diphosphate + ADP  (cytosol)

95. 2-Methyl-4-amino-5-hydroxymethylpyrimidine diphosphatase
   2-Methyl-4-amino-5-hydroxymethylpyrimidine diphosphate + H2O → 4-Amino-2-methyl-5-phosphomethylpyrimidine + H+ + Phosphate  (cytosol)
   Genes: WP_020912004.1

96. 4-amino-2-methyl-5-phosphomethylpyrimidine synthetase
   5-amino-1-(5-phospho-D-ribosyl)imidazole + H2O + NAD+ → 4-Amino-2-methyl-5-phosphomethylpyrimidine + 2 Formate + 3 H+ + NADH  (cytosol)
   Genes: WP_044555841.1

97. Aspartate 1-decarboxylase, EC 4.1.1.15
   L-Aspartate + H+ → Beta-Alanine + CO2  (cytosol)
   Genes: WP_020913347.1

98. Pantothenate synthase, EC 6.3.2.1
   Beta-Alanine + ATP + (R)-Pantoate → AMP + H+ + (R)-Pantothenate + Diphosphate  (cytosol)
   Genes: WP_020914371.1

99. Pantothenate kinase, EC 2.7.1.33
   ATP + (R)-Pantothenate → D-4'-Phosphopantothenate + ADP + H+  (cytosol)
   Genes: WP_020912124.1

100. Phosphopantothenate-cysteine ligase, EC 6.3.2.5
   D-4'-Phosphopantothenate + CTP + L-Cysteine → N-((R)-4-Phosphopantothenoyl)-L-cysteine + CMP + H+ + Diphosphate  (cytosol)
   Genes: WP_020912314.1

101. Phosphopantothenoylcysteine decarboxylase, EC 4.1.1.36
   N-((R)-4-Phosphopantothenoyl)-L-cysteine + H+ → CO2 + Pantetheine 4'-phosphate  (cytosol)
   Genes: WP_020912314.1

102. Pantetheine-phosphate adenylyltransferase, EC 2.7.7.3
   ATP + H+ + Pantetheine 4'-phosphate → Dephospho-CoA + Diphosphate  (cytosol)
   Genes: WP_020914939.1

103. Dephospho-CoA kinase, EC 2.7.1.24
   ATP + Dephospho-CoA → ADP + CoA + H+  (cytosol)
   Genes: WP_020914725.1

104. L-aspartate oxidase
   L-Aspartate + Ubiquinone-8 → H+ + Iminoaspartate + Ubiquinol-8  (cytosol)
   Genes: WP_020913811.1

105. L-aspartate oxidase, EC 1.5.99
   L-Aspartate + Fumarate → H+ + Iminoaspartate + Succinate  (cytosol)
   Genes: WP_020913811.1

106. L-aspartate oxidase, EC 1.4.3.16
   L-Aspartate + O2 → H+ + Hydrogen peroxide + Iminoaspartate  (cytosol)
   Genes: WP_020913811.1

107. Biotin synthase (ala-L producing)
   L-Cysteine + Dethiobiotin → L-Alanine + Biotin + 2 H+  (cytosol)
   Genes: WP_020913008.1

108. Biotin synthase, EC 2.8.1.6
   S-Adenosyl-L-methionine + Dethiobiotin + Sulfur → Biotin + 5'-Deoxyadenosine + H+ + L-Methionine  (cytosol)
   Genes: WP_020913008.1

109. Cobinamide adenyltransferase, EC 2.5.1.17
   ATP + Cobinamide + H+ ⇌ Adenosyl cobinamide + Inorganic triphosphate  (cytosol)
   Genes: WP_020911181.1

110. Cob(I)alamin adenosyltransferase, EC 2.5.1.17
   ATP + Cob(I)alamin + H+ ⇌ Adenosylcobalamin + Inorganic triphosphate  (cytosol)
   Genes: WP_020911181.1

111. Cobinamide adenyltransferase
   ATP + Cobinamide + H2O → Adenosyl cobinamide + Phosphate + Diphosphate  (cytosol)
   Genes: WP_020911181.1

112. Cob(I)alamin adenosyltransferase, EC 2.5.1.17
   ATP + Cob(I)alamin + H2O → Adenosylcobalamin + Phosphate + Diphosphate  (cytosol)
   Genes: WP_020911181.1

113. Chorismate pyruvate lyase, EC 4.1.3.40
   Chorismate → 4-Hydroxybenzoate + Pyruvate  (cytosol)
   Genes: WP_044556194.1

114. Cyclic pyranopterin monophosphate synthase, EC 4.1.99.18
   GTP + H2O → Cyclic pyranopterin monophosphate + Diphosphate  (cytosol)
   Genes: WP_020914950.1 and WP_020914952.1

115. 3,4-Dihydroxy-2-butanone-4-phosphate synthase, EC 4.1.99.12
   D-Ribulose 5-phosphate → 3,4-dihydroxy-2-butanone 4-phosphate + Formate + H+  (cytosol)
   Genes: WP_020910396.1 or WP_020911506.1

116. Riboflavin synthase, EC 2.5.1.78
   4-(1-D-Ribitylamino)-5-aminouracil + 3,4-dihydroxy-2-butanone 4-phosphate → 6,7-Dimethyl-8-(1-D-ribityl)lumazine + 2 H2O + Phosphate  (cytosol)
   Genes: WP_020911507.1 or WP_020912560.1

117. Riboflavin synthase, EC 2.5.1.9
   2 6,7-Dimethyl-8-(1-D-ribityl)lumazine → 4-(1-D-Ribitylamino)-5-aminouracil + Riboflavin  (cytosol)
   Genes: WP_020911505.1 or WP_020911507.1

118. Flavin reductase, EC 1.5.1.41
   H+ + NADPH + Riboflavin → NADP+ + Reduced riboflavin  (cytosol)
   Genes: WP_020914610.1 or (WP_020911040.1 and WP_020911041.1)

119. Flavin reductase (NAD), EC 1.5.1.41
   H+ + NADH + Riboflavin → NAD+ + Reduced riboflavin  (cytosol)
   Genes: WP_020914610.1

120. Riboflavin kinase, EC 2.7.1.26
   ATP + Riboflavin → ADP + FMN + H+  (cytosol)
   Genes: WP_044556024.1

121. FMN adenylyltransferase, EC 2.7.7.2
   ATP + FMN + H+ → FAD + Diphosphate  (cytosol)
   Genes: WP_044556024.1

122. FMN reductase, EC 1.5.1.42
   FMN + H+ + NADH → Reduced FMN + NAD+  (cytosol)
   Genes: WP_020911156.1 or WP_020914610.1

123. FMN reductase, EC 1.5.1.39
   FMN + H+ + NADPH → Reduced FMN + NADP+  (cytosol)
   Genes: WP_020914610.1 or (WP_020911040.1 and WP_020911041.1)

124. Erythrose 4-phosphate dehydrogenase, EC 1.2.1.72
   D-Erythrose 4-phosphate + H2O + NAD+ ⇌ 4-Phospho-D-erythronate + 2 H+ + NADH  (cytosol)
   Genes: WP_020910735.1 or WP_020914234.1

125. Erythronate 4-phosphate (4per) dehydrogenase, EC 1.1.1.290
   4-Phospho-D-erythronate + NAD+ ⇌ H+ + NADH + 2-Oxo-3-hydroxy-4-phosphobutanoate  (cytosol)
   Genes: WP_044555941.1

126. FAD reductase, EC 1.5.1.45
   FAD + H+ + NADH → FADH2 + NAD+  (cytosol)
   Genes: WP_020914610.1

127. FAD reductase, EC 1.5.1.45
   FAD + H+ + NADPH → FADH2 + NADP+  (cytosol)
   Genes: WP_020911040.1 and WP_020911041.1

128. GDP diphosphokinase, EC 2.7.6.5
   ATP + GDP → AMP + H+ + Guanosine 3',5'-bis(diphosphate)  (cytosol)
   Genes: WP_020910537.1 or WP_020911518.1

129. Guanosine-3',5'-bis(diphosphate) 3'-diphosphatase, EC 3.1.7.2
   H2O + Guanosine 3',5'-bis(diphosphate) → GDP + Diphosphate  (cytosol)
   Genes: WP_020910537.1

130. Glutathione hydralase (periplasmic), EC 3.4.19, 3.4.19.13
   Reduced glutathione + H2O → Cys-Gly + L-Glutamate  (periplasm)
   Genes: WP_020912954.1

131. GTP cyclohydrolase I, EC 3.5.4.16
   GTP + H2O → 2-Amino-4-hydroxy-6-(erythro-1,2,3-trihydroxypropyl)dihydropteridine triphosphate + Formate + H+  (cytosol)
   Genes: WP_020912310.1

132. Dihydroneopterin triphosphate pyrophosphatase, EC 3.6.1.67
   2-Amino-4-hydroxy-6-(erythro-1,2,3-trihydroxypropyl)dihydropteridine triphosphate + H2O → Dihydroneopterin monophosphate + H+ + Diphosphate  (cytosol)
   Genes: WP_020912322.1 or WP_020912672.1 or WP_020913819.1 or WP_020914728.1

133. Dihydroneopterin monophosphate dephosphorylase, EC 3.6.1.-
   Dihydroneopterin monophosphate + H2O → Dihydroneopterin + Phosphate  (cytosol)
   Genes: WP_020912322.1 or WP_020912672.1 or WP_020913819.1

134. Dihydroneopterin aldolase reversible, EC 4.1.2.25
   Dihydroneopterin ⇌ 6-hydroxymethyl dihydropterin + Glycolaldehyde  (cytosol)
   Genes: WP_020911293.1

135. 6-hydroxymethyl-dihydropterin pyrophosphokinase, EC 2.7.6.3
   6-hydroxymethyl dihydropterin + ATP → 6-hydroxymethyl-dihydropterin pyrophosphate + AMP + H+  (cytosol)
   Genes: WP_020914369.1

136. GTP cyclohydrolase II (25drapp), EC 3.5.4.25
   GTP + 3 H2O → 2,5-Diamino-6-(ribosylamino)-4-(3H)-pyrimidinone 5'-phosphate + Formate + 2 H+ + Diphosphate  (cytosol)
   Genes: WP_020913221.1

137. Diaminohydroxyphosphoribosylaminopryrimidine deaminase (25drapp), EC 3.5.4.26
   2,5-Diamino-6-(ribosylamino)-4-(3H)-pyrimidinone 5'-phosphate + H+ + H2O → 5-Amino-6-(5'-phosphoribosylamino)uracil + Ammonium  (cytosol)
   Genes: WP_020911504.1

138. 5-amino-6-(5-phosphoribosylamino)uracil reductase, EC 1.1.1.193
   5-Amino-6-(5'-phosphoribosylamino)uracil + H+ + NADPH → 5-Amino-6-(5'-phosphoribitylamino)uracil + NADP+  (cytosol)
   Genes: WP_020911504.1

139. Pyrimidine phosphatase, EC 3.1.3.-
   5-Amino-6-(5'-phosphoribitylamino)uracil + H2O → 4-(1-D-Ribitylamino)-5-aminouracil + Phosphate  (cytosol)

140. GTP diphosphokinase, EC 2.7.6.5
   ATP + GTP → AMP + Guanosine 3'-diphosphate 5'-triphosphate + H+  (cytosol)
   Genes: WP_020911518.1

141. Guanosine 3'-diphosphate 5'-triphosphate 3'-diphosphatase, EC 3.1.7.2
   Guanosine 3'-diphosphate 5'-triphosphate + H2O → GTP + Diphosphate  (cytosol)
   Genes: WP_020910537.1

142. Guanosine-5'-triphosphate,3'-diphosphate diphosphatase, EC 3.6.1.40
   Guanosine 3'-diphosphate 5'-triphosphate + H2O → H+ + Phosphate + Guanosine 3',5'-bis(diphosphate)  (cytosol)
   Genes: WP_020910649.1

143. Hydroxymethylpyrimidine kinase (ATP), EC 2.7.1.49
   4-Amino-5-hydroxymethyl-2-methylpyrimidine + ATP → 4-Amino-2-methyl-5-phosphomethylpyrimidine + ADP + H+  (cytosol)
   Genes: WP_044555800.1

144. Isochorismate synthase, EC 5.4.4.2
   Chorismate ⇌ Isochorismate  (cytosol)
   Genes: WP_020914917.1

145. Lipoyl(octanoyl) transferase
   H+ + Octanoyl-ACP (n-C8:0ACP) → Acyl carrier protein + Octanoate (protein bound)  (cytosol)
   Genes: WP_044556504.1

146. 3-methyl-2-oxobutanoate hydroxymethyltransferase, EC 2.1.2.11
   3-Methyl-2-oxobutanoate + H2O + 5,10-Methylenetetrahydrofolate → 2-Dehydropantoate + 5,6,7,8-Tetrahydrofolate  (cytosol)
   Genes: WP_020914370.1

147. 2-dehydropantoate 2-reductase, EC 1.1.1.169
   2-Dehydropantoate + H+ + NADPH → NADP+ + (R)-Pantoate  (cytosol)
   Genes: WP_020910574.1 or WP_020911324.1

148. NAD diphosphatase, EC 3.6.1.9
   H2O + NAD+ → AMP + 2 H+ + NMN  (cytosol)
   Genes: WP_020912100.1

149. Nicotinamide-nucleotide adenylyltransferase, EC 2.7.7.18
   ATP + H+ + NMN → NAD+ + Diphosphate  (cytosol)
   Genes: WP_020913934.1

150. NAD kinase, EC 2.7.1.23
   ATP + NAD+ → ADP + H+ + NADP+  (cytosol)
   Genes: WP_020913664.1

151. NAD synthase (nh3), EC 6.3.1.5
   ATP + Deamino-NAD+ + Ammonium → AMP + H+ + NAD+ + Diphosphate  (cytosol)
   Genes: WP_020912371.1

152. Nmn hydrolysis, EC 3.1.3.5
   H2O + NMN → Phosphate + N Ribosylnicotinamide C11H15N2O5  (extracellular space)
   Genes: WP_020911041.1

153. Ribosylnicotinamide kinase, EC 2.7.1.22
   ATP + N Ribosylnicotinamide C11H15N2O5 → ADP + H+ + NMN  (cytosol)
   Genes: WP_020914878.1

154. Tyrosine lyase, EC 4.1.99.19
   S-Adenosyl-L-methionine + NADPH + L-Tyrosine → P-Cresol + 5'-Deoxyadenosine + Dehydroglycine + H+ + L-Methionine + NADP+  (cytosol)
   Genes: WP_020912440.1

Genes: WP_020912004.1, WP_020913775.1, WP_020913774.1, WP_020913850.1, WP_020912913.1, WP_020912914.1, WP_020912725.1, WP_044555639.1, WP_020911459.1, WP_020911502.1, WP_020910663.1, WP_020910666.1, WP_044555841.1, WP_020911504.1, WP_020913347.1, WP_020913811.1, WP_020910393.1, WP_020914926.1, WP_020914979.1, WP_020913008.1, WP_020911181.1, WP_020913913.1, WP_044556194.1, WP_020914950.1, WP_020914952.1, WP_020910295.1, WP_020914961.1, WP_044556040.1, WP_020913711.1, WP_020915021.1, WP_020910396.1, WP_020911506.1, WP_020910372.1, WP_044556080.1, WP_044555940.1, WP_020913451.1, WP_020911293.1, WP_020911384.1, WP_020913654.1, WP_020912589.1, WP_044556023.1, WP_020912322.1, WP_020912672.1, WP_020913819.1, WP_020914728.1, WP_020914725.1, WP_020910574.1, WP_020911324.1, WP_020913556.1, WP_020913655.1, WP_020910735.1, WP_020914234.1, WP_020914610.1, WP_020911040.1, WP_020911041.1, WP_020912209.1, WP_020911884.1, WP_020910626.1, WP_044556024.1, WP_020911156.1, WP_020911155.1, WP_020911304.1, WP_020910537.1, WP_020911518.1, WP_079891918.1, WP_020913911.1, WP_020911814.1, WP_020914367.1, WP_020914876.1, WP_020912954.1, WP_020914137.1, WP_020914454.1, WP_044556007.1, WP_020912310.1, WP_020913221.1, WP_020910649.1, WP_020914659.1, WP_020914789.1, WP_044555726.1, WP_044555557.1, WP_044555800.1, WP_020914369.1, WP_020910270.1, WP_020914575.1, WP_044555503.1, WP_020911845.1, WP_020911846.1, WP_044555558.1, WP_020911847.1, WP_020914917.1, WP_044556504.1, WP_020913945.1, WP_020911615.1, WP_020912708.1, WP_020911524.1, WP_020911523.1, WP_020914949.1, WP_020914370.1, WP_020910330.1, WP_020914951.1, WP_020914948.1, WP_020910392.1, WP_020912100.1, WP_020913664.1, WP_020912371.1, WP_020913934.1, WP_020914717.1, WP_020912595.1, WP_020915075.1, WP_020914102.1, WP_020912584.1, WP_020914609.1, WP_020910661.1, WP_020914751.1, WP_020914371.1, WP_044555924.1, WP_020913802.1, WP_044556079.1, WP_044555941.1, WP_020912124.1, WP_044555566.1, WP_020912314.1, WP_020910283.1, WP_020913909.1, WP_020914939.1, WP_020912696.1, WP_020911507.1, WP_020912560.1, WP_020911505.1, WP_020914878.1, WP_020912210.1, WP_020914752.1, WP_020914068.1, WP_020914754.1, WP_020914753.1, WP_044556297.1, WP_020912437.1, WP_020912439.1, WP_020912440.1, WP_020912441.1, WP_020913650.1, WP_079891992.1, WP_020913558.1, WP_020910614.1, WP_020910615.1, WP_020914699.1

Subsystem: Cofactor and Prosthetic Group Biosynthesis